MapMan bin: Cell division > plastid division > thylakoid organisation > thylakoid membrane-remodeling GTPase (FZL)
Species: Beta vulgaris subsp. vulgaris
Database: MapMan bin assignment (MapMan store resource 534)
Identifier: 13.5.3.5
Parent bin: Cell division > plastid division > thylakoid organisation

Genes assigned to this bin (1):
- bv7_163090_qyhx
